L-methionine biosynthesis via de novo pathway in Sphingobium amiense

Class: Amino-acid biosynthesis. Proteins placed by automatic annotation (unreviewed entries).

Sub-pathway: L-homocysteine from O-succinyl-L-homoserine
Step 1 of 1. Genes: metZ (SAMIE_1010210, A0A494WA36)
  O-succinyl-L-homoserine + hydrogen sulfide = L-homocysteine + succinate [RHEA:27826]

Sub-pathway: L-homoserine from L-aspartate
Step 1 of 3: aspartate kinase (EC 2.7.2.4). Genes: SAMIE_1022020 (A0A494W399)
  L-aspartate + ATP = 4-phospho-L-aspartate + ADP [RHEA:23776]
Step 2 of 3: aspartate-semialdehyde dehydrogenase (EC 1.2.1.11). Genes: asd (SAMIE_1012800, A0A494WBW8)
  L-aspartate 4-semialdehyde + phosphate + NADP(+) = 4-phospho-L-aspartate + NADPH + H(+) [RHEA:24284]

Sub-pathway: O-acetyl-L-homoserine from L-homoserine
Step 1 of 1: homoserine O-acetyltransferase (EC 2.3.1.31). Genes: metXA (SAMIE_1033060, A0A494WFY0)
  L-homoserine + acetyl-CoA = O-acetyl-L-homoserine + CoA [RHEA:13701]

Not placed at a step:
Other members. Genes: SAMIE_1025680 (A0A494W906)
